Organism: Actinomadura pelletieri DSM 43383. Proteins placed by automatic annotation (unreviewed entries).

Sub-pathway: UDP-alpha-D-glucuronate from UDP-alpha-D-glucose
Step 1 of 1: UDP-glucose 6-dehydrogenase (EC 1.1.1.22). Genes: BZB76_4376 (A0A495QM71), BZB76_1678 (A0A495QS42), BZB76_1228 (A0A495QZV4)
  UDP-alpha-D-glucose + 2 NAD(+) + H2O = UDP-alpha-D-glucuronate + 2 NADH + 3 H(+) [RHEA:23596]

Pathway: UDP-alpha-D-glucuronate biosynthesis (nucleotide-sugar biosynthesis) in Actinomadura pelletieri DSM 43383.
